EMBL GEMs Niastella populi 208: Transport, Outer Membrane Porin
Organism: Niastella populi 208
70 reactions and 5 genes.
The model file names no subsystems; reactions are grouped by the subsystem or pathway that their identifiers have in BiGG, VMH, KEGG or MetaCyc, so a group may be only a fragment of its pathway.

1. 3 hydroxyphenylacetic acid transport via diffusion extracellular to periplasm (3hoxpactex)
   3 Hydroxyphenylacetic acid [extracellular space] <-> 3 Hydroxyphenylacetic acid [periplasm]
   Genes: WP_081163707.1

2. 5-Dehydro-D-gluconate transport via diffusion (extracellular to periplasm) (5DGLCNtex)
   5-Dehydro-D-gluconate [extracellular space] <-> 5-Dehydro-D-gluconate [periplasm]

3. Acetate transport via diffusion (extracellular to periplasm) (ACtex)
   Acetate [extracellular space] <-> Acetate [periplasm]
   Genes: WP_081158838.1 or WP_081169344.1

4. Adenine transport via diffusion (extracellular to periplasm) (ADEtex)
   Adenine [extracellular space] <-> Adenine [periplasm]

5. D-alanyl-D-alanine (DalaDala) transport via diffusion (extracellular to periplasm) (ALAALAtex)
   D-Alanyl-D-alanine [extracellular space] <-> D-Alanyl-D-alanine [periplasm]

6. L-arabinose transport via diffusion (extracellular to periplasm) (ARBtex)
   L-Arabinose [extracellular space] <-> L-Arabinose [periplasm]

7. Arsenite transport via diffusion (extracellular to periplasm) (ASO3tex)
   Arsenite [extracellular space] <-> Arsenite [periplasm]

8. L-aspartate transport via diffusion (extracellular to periplasm) (ASPtex)
   L-Aspartate [extracellular space] <-> L-Aspartate [periplasm]

9. Butyrate transport via diffusion (extracellular to periplasm) (BUTtex)
   Butyrate (n-C4:0) [extracellular space] <-> Butyrate (n-C4:0) [periplasm]
   Genes: WP_081158838.1 or WP_081169344.1

10. Calcium (Ca+2) transport via diffusion (extracellular to periplasm) (CA2tex), EC 3.6.3.8
   Calcium [extracellular space] <-> Calcium [periplasm]
   Genes: WP_081158838.1 or WP_081169344.1

11. Cadmium (Cd+2) transport via diffusion (extracellular to periplasm) (CD2tex)
   Cadmium [extracellular space] <-> Cadmium [periplasm]
   Genes: WP_081158838.1 or WP_081169344.1

12. Cellobiose transport transport via diffusion extracellular to periplasm (CLBtex)
   Cellobiose [extracellular space] <-> Cellobiose [periplasm]
   Genes: WP_081163707.1

13. Cellobiose transport via permease (CLBtpp)
   Cellobiose [periplasm] -> Cellobiose [cytosol]

14. Chloride (Cl-1) transport via diffusion (extracellular to periplasm) (CLtex)
   Chloride [extracellular space] <-> Chloride [periplasm]
   Genes: WP_081158838.1 or WP_081169344.1

15. CO2 transport via diffusion (extracellular to periplasm) (CO2tex)
   CO2 [extracellular space] <-> CO2 [periplasm]
   Genes: WP_081158838.1 or WP_081169344.1

16. Cobalt (Co+2) transport via diffusion (extracellular to periplasm) (COBALT2tex)
   Co2+ [extracellular space] <-> Co2+ [periplasm]
   Genes: WP_081158838.1 or WP_081169344.1

17. Copper (Cu+2) transport via diffusion (extracellular to periplasm) (CU2tex)
   Cu2+ [extracellular space] <-> Cu2+ [periplasm]
   Genes: WP_081158838.1 or WP_081169344.1

18. D-Alanine transport via diffusion (extracellular to periplasm) (DALAtex)
   D-Alanine [extracellular space] <-> D-Alanine [periplasm]

19. D-arabinose transport via diffusion (extracellular to periplasm) (DARBtex)
   D Arabinose [extracellular space] <-> D Arabinose [periplasm]
   Genes: WP_081163707.1

20. Ethanol transport via diffusion (extracellular to periplasm) (ETOHtex)
   Ethanol [extracellular space] <-> Ethanol [periplasm]
   Genes: WP_081158838.1 or WP_081169344.1

21. Iron (II) transport via diffusion (extracellular to periplasm) (FE2tex)
   Fe2+ [extracellular space] <-> Fe2+ [periplasm]
   Genes: WP_081158838.1 or WP_081169344.1

22. Formate transport via diffusion (extracellular to periplasm) (FORtex)
   Formate [extracellular space] <-> Formate [periplasm]
   Genes: WP_081158838.1 or WP_081169344.1

23. L-fucose transport via diffusion (extracellular to periplasm) (FUCtex)
   L-Fucose [extracellular space] <-> L-Fucose [periplasm]

24. Fumarate transport via diffusion (extracellular to periplasm) (FUMtex)
   Fumarate [extracellular space] <-> Fumarate [periplasm]

25. D-glucose 1-phosphate transport via diffusion (G1Ptex)
   D-Glucose 1-phosphate [extracellular space] <-> D-Glucose 1-phosphate [periplasm]

26. Glycero-3-phosphoethanolamine transport via diffusion (extracellular to periplasm) (G3PEtex)
   Sn-Glycero-3-phosphoethanolamine [extracellular space] <-> Sn-Glycero-3-phosphoethanolamine [periplasm]

27. D-galactose 1-phosphate transport via diffusion (extracellular to periplasm) (GAL1Ptex)
   Alpha-D-Galactose 1-phosphate [extracellular space] <-> Alpha-D-Galactose 1-phosphate [periplasm]

28. D-galacturonate transport via diffusion (extracellular to periplasm) (GALURtex)
   D-Galacturonate [extracellular space] <-> D-Galacturonate [periplasm]
   Genes: WP_081158838.1 or WP_081169344.1

29. D-glucuronat transport via diffusion (extracellular to periplasm) (GLCURtex)
   D-Glucuronate [extracellular space] <-> D-Glucuronate [periplasm]
   Genes: WP_081158838.1 or WP_081169344.1

30. Glycerol transport via diffusion (extracellular to periplasm) (GLYCtex)
   Glycerol [extracellular space] <-> Glycerol [periplasm]
   Genes: WP_081158838.1 or WP_081169344.1

31. Glutathione transport via diffusion (extracellular to periplasm) (GTHRDtex)
   Reduced glutathione [extracellular space] <-> Reduced glutathione [periplasm]

32. H2O transport via diffusion (extracellular to periplasm) (H2Otex)
   H2O [extracellular space] <-> H2O [periplasm]
   Genes: WP_081158838.1 or WP_081158941.1 or WP_081168900.1 or WP_081169344.1 (can also be spontaneous)

33. H2s transport via diffusion (extracellular to periplasm) (H2Stex)
   Hydrogen sulfide [extracellular space] <-> Hydrogen sulfide [periplasm]

34. Hydrogen transport via diffusion (extracellular to periplasm) (H2tex)
   H2 [extracellular space] <-> H2 [periplasm]
   Genes: WP_081158838.1 or WP_081169344.1

35. Proton transport via diffusion (extracellular to periplasm) (Htex)
   H+ [extracellular space] <-> H+ [periplasm]
   Genes: WP_081158838.1 or WP_081169344.1

36. Hypoxanthine transport via diffusion (extracellular to periplasm) (HYXNtex)
   Hypoxanthine [extracellular space] <-> Hypoxanthine [periplasm]
   Genes: WP_081158838.1 or WP_081169344.1

37. L-idonate transport via diffusion (extracellular to periplasm) (IDONtex)
   L-Idonate [extracellular space] <-> L-Idonate [periplasm]

38. L-isoleucine transport via diffusion (extracellular to periplasm) (ILEtex)
   L-Isoleucine [extracellular space] <-> L-Isoleucine [periplasm]
   Genes: WP_081158838.1 or WP_081169344.1

39. Inositol transport via diffusion (extracellular to periplasm) (INSTtex)
   Myo-Inositol [extracellular space] <-> Myo-Inositol [periplasm]

40. Potassium transport via diffusion (extracellular to periplasm) (Ktex)
   Potassium [extracellular space] <-> Potassium [periplasm]
   Genes: WP_081158838.1 or WP_081169344.1

41. L-leucine transport via diffusion (extracellular to periplasm) (LEUtex)
   L-Leucine [extracellular space] <-> L-Leucine [periplasm]
   Genes: WP_081158838.1 or WP_081169344.1

42. L-lysine transport via diffusion (extracellular to periplasm) (LYStex)
   L-Lysine [extracellular space] <-> L-Lysine [periplasm]
   Genes: WP_081158838.1 or WP_081169344.1

43. L-Lyxose transport via diffusion (extracellular to periplasm) (LYXtex)
   L-Lyxose [extracellular space] <-> L-Lyxose [periplasm]

44. Malate transport via diffusion (extracellular to periplasm) (MALtex)
   L-Malate [extracellular space] <-> L-Malate [periplasm]

45. Methanol transport via diffusion (extracellular to periplasm) (MEOHtex)
   Methanol [extracellular space] <-> Methanol [periplasm]
   Genes: WP_081158838.1 or WP_081169344.1

46. Magnesium (Mg+2) transport via diffusion (extracellular to periplasm) (MG2tex)
   Magnesium [extracellular space] <-> Magnesium [periplasm]
   Genes: WP_081158838.1 or WP_081169344.1

47. Manganese (Mn+2) transport via diffusion (extracellular to periplasm) (MNtex)
   Mn2+ [extracellular space] <-> Mn2+ [periplasm]
   Genes: WP_081158838.1 or WP_081169344.1

48. Sodium transport via diffusion (extracellular to periplasm) (NAtex)
   Sodium [extracellular space] <-> Sodium [periplasm]
   Genes: WP_081158838.1 or WP_081169344.1

49. Ammonia transport via diffusion (extracellular to periplasm) (NH4tex)
   Ammonium [extracellular space] <-> Ammonium [periplasm]
   Genes: WP_081158838.1 or WP_081169344.1 (can also be spontaneous)

50. Nickel transport via diffusion (extracellular to periplasm) (NI2tex)
   Nickel [extracellular space] <-> Nickel [periplasm]
   Genes: WP_081158838.1 or WP_081169344.1

51. Nitrite transport via diffusion (extracellular to periplasm) (NO2tex)
   Nitrite [extracellular space] <-> Nitrite [periplasm]
   Genes: WP_081158838.1 or WP_081169344.1

52. Nitrate transport via diffusion (extracellular to periplasm) (NO3tex)
   Nitrate [extracellular space] <-> Nitrate [periplasm]
   Genes: WP_081158838.1 or WP_081169344.1

53. Oxaloacetate transport via diffusion extracellular to periplasm (OAAtex), EC 5.3.2.2
   Oxaloacetate [extracellular space] <-> Oxaloacetate [periplasm]

54. Orotate transport via diffusion (extracellular to periplasm) (OROTtex)
   Orotate [extracellular space] <-> Orotate [periplasm]

55. Phosphate transport via diffusion (extracellular to periplasm) (PItex)
   Phosphate [extracellular space] <-> Phosphate [periplasm]
   Genes: WP_081158838.1 or WP_081169344.1

56. Propionate transport via diffusion (PPAtex)
   Propionate (n-C3:0) [extracellular space] <-> Propionate (n-C3:0) [periplasm]
   Genes: WP_081158838.1 or WP_081169344.1

57. Putrescine transport via diffusion (extracellular to periplasm) (PTRCtex)
   Putrescine [extracellular space] <-> Putrescine [periplasm]

58. Pyruvate transport via diffusion (extracellular to periplasm) (PYRtex)
   Pyruvate [extracellular space] <-> Pyruvate [periplasm]
   Genes: WP_081158838.1 or WP_081169344.1

59. Raffinose transport transport via diffusion extracellular to periplasm (RAFFtex)
   Raffinose [extracellular space] <-> Raffinose [periplasm]
   Genes: WP_081163707.1

60. L-rhamnose transport via diffusion (extracellular to periplasm) (RMNtex)
   L-Rhamnose [extracellular space] <-> L-Rhamnose [periplasm]

61. Shikimate transport via diffusion (extracellular to periplasm) (SKMtex)
   Shikimate [extracellular space] <-> Shikimate [periplasm]

62. Sulfite transport via diffusion (extracellular to periplasm) (SO3tex)
   Sulfite [extracellular space] <-> Sulfite [periplasm]
   Genes: WP_081158838.1 or WP_081169344.1

63. Sulfate transport via diffusion (extracellular to periplasm) (SO4tex)
   Sulfate [extracellular space] <-> Sulfate [periplasm]
   Genes: WP_081158838.1 or WP_081169344.1

64. Succinate transport via diffusion (extracellular to periplasm) (SUCCtex)
   Succinate [extracellular space] <-> Succinate [periplasm]

65. D-tartrate transport via diffusion (extracellular to periplasm) (TARTRDtex)
   D-tartrate [extracellular space] <-> D-tartrate [periplasm]

66. Trehalose transport via diffusion (extracellular to periplasm) (TREtex)
   Trehalose [extracellular space] <-> Trehalose [periplasm]

67. Thiosulfate transport via diffusion (extracellular to periplasm) (TSULtex)
   Thiosulfate [extracellular space] <-> Thiosulfate [periplasm]
   Genes: WP_081158838.1 or WP_081169344.1

68. L-valine transport via diffusion (extracellular to periplasm) (VALtex)
   L-Valine [extracellular space] <-> L-Valine [periplasm]
   Genes: WP_081158838.1 or WP_081169344.1

69. D-xylose transport via diffusion (extracellular to periplasm) (XYLtex)
   D-Xylose [extracellular space] <-> D-Xylose [periplasm]

70. Zinc (Zn+2) transport via diffusion (extracellular to periplasm) (Zn2tex)
   Zinc [extracellular space] <-> Zinc [periplasm]
   Genes: WP_081158838.1 or WP_081169344.1

Genes: WP_081163707.1, WP_081158838.1, WP_081169344.1, WP_081158941.1, WP_081168900.1